Organism: Metarhizium acridum CQMa 102. Proteins placed by automatic annotation (unreviewed entries).

Sub-pathway: phenylpyruvate from prephenate
Step 1 of 1: prephenate dehydratase (EC 4.2.1.51). Genes: MAC_05030 (E9E561)
  prephenate + H(+) = 3-phenylpyruvate + CO2 + H2O [RHEA:21648]

Pathway: L-phenylalanine biosynthesis (amino-acid biosynthesis) in Metarhizium acridum CQMa 102.
